Organism: Oleiphilus messinensis ME102, genome GCF_002162375.1 (Gammaproteobacteria); 5 of 5 orthologous groups of one pathway present.

- GcvP1, Glycine cleavage system protein P (pyridoxal-binding), N-terminal domain (COG0403; EC 1.4.4.2): OLMES_RS03755 (WP_087460023.1, 458 aa)
- GcvP2, Glycine cleavage system protein P (pyridoxal-binding), C-terminal domain (COG1003; EC 1.4.4.2): OLMES_RS03760 (WP_087460024.1, 487 aa)
- GcvT, Glycine cleavage system protein T (aminomethyltransferase) (COG0404; EC 2.1.2.10): OLMES_RS03745 (WP_087460021.1, 363 aa)
- GcvH, Glycine cleavage system protein H (lipoate-binding) (COG0509): OLMES_RS03750 (WP_087460022.1, 130 aa)
- Lpd, Dihydrolipoyl dehydrogenase (COG1249; EC 1.8.1.4): OLMES_RS12880 (WP_087461629.1, 464 aa), OLMES_RS13955 (WP_087461829.1, 467 aa), OLMES_RS16960 (WP_087462366.1, 478 aa), OLMES_RS22640 (WP_087463342.1, 728 aa), OLMES_RS24285 (WP_087463627.1, 484 aa)

Pathway or system: Glycine cleavage.
